Clusters of the STRING functional association network
Organism: Coffea canephora

Mixed, incl. Isochorismatase-like, and Quinolinate metabolic process: A0A068TMX3, A0A068TN48, A0A068U1T5, A0A068U5D5, A0A068UID8, A0A068UJF1, A0A068UWE9
Patatin-like phospholipase domain, and Rubredoxin: A0A068TQK0, A0A068TYG7, A0A068TYK2, A0A068TYK6, A0A068TZ51, A0A068TZ54, A0A068TZH3, A0A068U146, A0A068U362, A0A068U4E7, A0A068U744, A0A068U7P4, A0A068U9S4, A0A068UC41, A0A068UF17, A0A068UGG7, A0A068UH02, A0A068UHT3, A0A068UHZ5, A0A068UKV7, A0A068UMV2, A0A068URB8, A0A068URZ4, A0A068V193, A0A068V1T1, A0A068V661, A0A068VF57, A0A068VJS9, A0A068VNL9
Patatin-like phospholipase domain: A0A068TQK0, A0A068TYG7, A0A068TYK2, A0A068TZ54, A0A068TZH3, A0A068U146, A0A068U4E7, A0A068U7P4, A0A068U9S4, A0A068UH02, A0A068UHT3, A0A068UHZ5, A0A068URB8, A0A068URZ4, A0A068V193, A0A068V661, A0A068VJS9
Patatin-like phospholipase domain: A0A068TQK0, A0A068TYG7, A0A068TYK2, A0A068TZH3, A0A068U146, A0A068U7P4, A0A068U9S4, A0A068UH02, A0A068URB8, A0A068V193, A0A068V661, A0A068VJS9
Rubredoxin, and Patatin-like phospholipase domain: A0A068TQK0, A0A068U7P4, A0A068UH02, A0A068V193, A0A068V661
Mixed, incl. Gastrulation, and Zinc-ribbon: A0A068U362, A0A068UC41, A0A068UF17, A0A068UGG7, A0A068UKV7, A0A068UMV2, A0A068V1T1
Mixed, incl. Apoptosis inhibitory 5, and Lysosomal transport: A0A068TKP0, A0A068TQ04, A0A068TYS0, A0A068TZ34, A0A068TZP8, A0A068U0R5, A0A068U3H3, A0A068U544, A0A068U5G5, A0A068U5Q0, A0A068U8F5, A0A068UA90, A0A068UCP5, A0A068UJN0, A0A068UJW1, A0A068UL40, A0A068UXF0, A0A068V183, A0A068V293, A0A068V3C9, A0A068V6K5, A0A068V8L7, A0A068V9L2, A0A068VD91, A0A068VFH7, A0A068VFL3, A0A068VLH8, A0A068VMD0
Mixed, incl. Lysosomal transport, and Alpha-N-acetylglucosaminidase: A0A068TQ04, A0A068TYS0, A0A068TZ34, A0A068U3H3, A0A068U544, A0A068U5Q0, A0A068U8F5, A0A068UJN0, A0A068UJW1, A0A068UL40, A0A068UXF0, A0A068V183, A0A068V293, A0A068V3C9, A0A068V6K5, A0A068V8L7, A0A068V9L2, A0A068VD91, A0A068VFH7
Mixed, incl. The THUMP domain is named after after thiouridine synthases, methylases and PSUSs PUBMED:11295541. The THUMP domain consists of about 110 amino acid residues. The structure of ThiI reveals that the THUMP has a fold unlike that of previously ..., and IPT domain: A0A068TQ04, A0A068TZ34, A0A068U3H3, A0A068U5Q0, A0A068U8F5, A0A068UJN0, A0A068UJW1, A0A068UL40, A0A068UXF0, A0A068V293, A0A068V6K5, A0A068VD91
The THUMP domain is named after after thiouridine synthases, methylases and PSUSs PUBMED:11295541. The THUMP domain consists of about 110 amino acid residues. The structure of ThiI reveals that the THUMP has a fold unlike that of previously ..., and Protein DCL-like: A0A068U8F5, A0A068UJN0, A0A068UJW1, A0A068UXF0, A0A068V6K5
Alpha-N-acetylglucosaminidase, and Heparan-alpha-glucosaminide N-acetyltransferase, catalytic domain: A0A068TYS0, A0A068U544, A0A068V183, A0A068V3C9, A0A068V8L7, A0A068VFH7
Apoptosis inhibitory 5: A0A068TKP0, A0A068U5G5, A0A068UCP5, A0A068VLH8, A0A068VMD0
Mixed, incl. Arabinogalactan protein 23/40, and Phytosulfokine: A0A068TNX3, A0A068TRB3, A0A068TSE9, A0A068TVK2, A0A068TVQ7, A0A068U3W8, A0A068U9B7, A0A068UBZ3, A0A068UFK2, A0A068UH44, A0A068UHS9, A0A068UK45, A0A068UQ07, A0A068USW7, A0A068V1E3, A0A068V477, A0A068V5Y9, A0A068V7Z0, A0A068VFX6
Mixed, incl. DVL family, and Phytosulfokine: A0A068TNX3, A0A068TSE9, A0A068TVK2, A0A068TVQ7, A0A068U9B7, A0A068UFK2, A0A068UK45, A0A068UQ07, A0A068USW7, A0A068V1E3
Mixed, incl. DVL family, and Phytosulfokine: A0A068TSE9, A0A068TVQ7, A0A068UFK2, A0A068USW7, A0A068V1E3
Mixed, incl. Cysteine-rich TM module stress tolerance, and Phytosulfokine: A0A068TRB3, A0A068U3W8, A0A068V477, A0A068V5Y9, A0A068V7Z0
Mixed, incl. Magnesium transporter NIPA, and Coiled-coil domain-containing protein 90-like: A0A068TL83, A0A068TNK6, A0A068U0S5, A0A068UBB4, A0A068UJ09, A0A068URZ6, A0A068V1K5, A0A068V4F2, A0A068V5V0, A0A068V9B0, A0A068VEA7, A0A068VED8, A0A068VH36
Purple acid phosphatase-like, and Protein oxidation: A0A068UBB4, A0A068V1K5, A0A068V4F2, A0A068V5V0, A0A068VEA7
Coiled-coil domain-containing protein 90-like, and Magnesium transporter NIPA: A0A068TL83, A0A068TNK6, A0A068U0S5, A0A068UJ09, A0A068V9B0
Mixed, incl. Transcription factor BIM1/2/3, and Aminotransferase class IV: A0A068TYQ0, A0A068TZM5, A0A068U015, A0A068U9M7, A0A068UJ48, A0A068USM7, A0A068VJ18
Mixed, incl. Post-spliceosomal complex, and Pre-mRNA-processing factor 17: A0A068U4C9, A0A068UPT1, A0A068USX0, A0A068UT04, A0A068VMB3
Mixed, incl. Tubulin complex assembly, and ELMO domain: A0A068TM06, A0A068TQU7, A0A068TRD5, A0A068TTB3, A0A068TVF6, A0A068TWE1, A0A068TWZ1, A0A068TXV7, A0A068TYW7, A0A068U2S7, A0A068U3J0, A0A068U5J3, A0A068UK91, A0A068ULK6, A0A068UMK8, A0A068UNH7, A0A068UST9, A0A068UUL2, A0A068UXA2, A0A068UZW8, A0A068V295, A0A068V2H6, A0A068V8L5, A0A068VH46, A0A068VN98
Tubulin complex assembly, and ELMO domain: A0A068TM06, A0A068TQU7, A0A068TRD5, A0A068TXV7, A0A068TYW7, A0A068ULK6, A0A068UST9, A0A068UUL2, A0A068UZW8, A0A068V295, A0A068V2H6, A0A068V8L5, A0A068VH46, A0A068VN98
Tubulin complex assembly: A0A068TM06, A0A068TQU7, A0A068TYW7, A0A068UUL2, A0A068V8L5, A0A068VN98
ELMO domain, and Primary miRNA binding: A0A068TRD5, A0A068UST9, A0A068UZW8, A0A068V295, A0A068V2H6
Mixed, incl. Fructosamine/Ketosamine-3-kinase, and AD domain: A0A068TVF6, A0A068TWE1, A0A068TWZ1, A0A068U2S7, A0A068UK91, A0A068UMK8, A0A068UXA2
Mixed, incl. ACT domain-containing protein ACR1-12, and Detoxification of cadmium ion: A0A068TTG8, A0A068TXB7, A0A068U5E7, A0A068U833, A0A068UE57, A0A068UIM2, A0A068UJL9, A0A068UMY1, A0A068UU75, A0A068V0W5
Mixed, incl. Detoxification of cadmium ion, and Metallothionein: A0A068TTG8, A0A068TXB7, A0A068U5E7, A0A068U833, A0A068UU75
Mixed, incl. APO domain, and Tetraspanin/Peripherin: A0A068UDZ0, A0A068UXU9, A0A068V2I0, A0A068V3Q9, A0A068V692
Mixed, incl. Nicotinate transport, and Pyrimidine nucleotide-sugar transmembrane transport: A0A068TPK5, A0A068TPR9, A0A068TRM4, A0A068TRT8, A0A068TT88, A0A068TUB9, A0A068TUT1, A0A068TV22, A0A068TW17, A0A068U0E8, A0A068U5W8, A0A068U7R2, A0A068U8T6, A0A068U8Y1, A0A068U8Y8, A0A068U9J4, A0A068UAW1, A0A068UBJ9, A0A068UEX4, A0A068UG82, A0A068UGM6, A0A068UI76, A0A068UIA1, A0A068UQN5, A0A068USA5, A0A068USC1, A0A068USZ0, A0A068UTC2, A0A068UTJ6, A0A068UWR3, A0A068UXJ9, A0A068UZQ3, A0A068V0G6, A0A068V0U3, A0A068V119, A0A068V141, A0A068V199, A0A068V322, A0A068V442, A0A068V8P6, A0A068VEG3, A0A068VGZ7, A0A068VHD3, A0A068VI22, A0A068VJI1, A0A068VM51
Mostly uncharacterized, incl. Nicotinate transport, and Ion channel regulatory protein UNC-93: A0A068TPK5, A0A068TPR9, A0A068TRM4, A0A068TRT8, A0A068TT88, A0A068TUB9, A0A068TUT1, A0A068TV22, A0A068TW17, A0A068U0E8, A0A068U7R2, A0A068U8T6, A0A068U8Y1, A0A068U8Y8, A0A068U9J4, A0A068UAW1, A0A068UBJ9, A0A068UEX4, A0A068UG82, A0A068UGM6, A0A068UI76, A0A068UIA1, A0A068UQN5, A0A068USA5, A0A068UTC2, A0A068UTJ6, A0A068UXJ9, A0A068V0G6, A0A068V0U3, A0A068V119, A0A068V141, A0A068V199, A0A068V322, A0A068V442, A0A068V8P6, A0A068VEG3, A0A068VGZ7, A0A068VHD3, A0A068VI22, A0A068VJI1, A0A068VM51
Mixed, incl. Nicotinate transport, and Ion channel regulatory protein UNC-93: A0A068TPK5, A0A068TRM4, A0A068TT88, A0A068TUB9, A0A068TUT1, A0A068TV22, A0A068TW17, A0A068U0E8, A0A068U8T6, A0A068U8Y8, A0A068U9J4, A0A068UAW1, A0A068UEX4, A0A068UG82, A0A068UGM6, A0A068UI76, A0A068UIA1, A0A068UQN5, A0A068USA5, A0A068UTC2, A0A068UTJ6, A0A068V0G6, A0A068V0U3, A0A068V119, A0A068V141, A0A068V199, A0A068V322, A0A068V442, A0A068VEG3, A0A068VGZ7, A0A068VJI1
Mixed, incl. Nicotinate transport, and Protein Abitram: A0A068TT88, A0A068U0E8, A0A068U9J4, A0A068UEX4, A0A068UG82, A0A068UGM6, A0A068UI76, A0A068UIA1, A0A068USA5, A0A068UTC2, A0A068V0G6, A0A068V0U3, A0A068V119, A0A068V141, A0A068V199, A0A068V322, A0A068V442, A0A068VGZ7, A0A068VJI1
Nicotinate transport, and Ion channel regulatory protein UNC-93: A0A068TT88, A0A068U9J4, A0A068UEX4, A0A068UG82, A0A068V0G6, A0A068V0U3, A0A068V141, A0A068V199, A0A068V322, A0A068V442, A0A068VJI1
Ion channel regulatory protein UNC-93, and Nicotinate transport: A0A068U9J4, A0A068UEX4, A0A068UG82, A0A068V0U3, A0A068VJI1
Protein Abitram, and tRNA pseudouridine synthase activity: A0A068UGM6, A0A068UI76, A0A068UIA1, A0A068UTC2, A0A068VGZ7
Mixed, incl. Peptidase M18, and Bax inhibitor 1-related: A0A068TPK5, A0A068TRM4, A0A068TUB9, A0A068TUT1, A0A068TV22, A0A068TW17, A0A068U8T6, A0A068U8Y8, A0A068UAW1, A0A068UQN5, A0A068UTJ6, A0A068VEG3
Mixed, incl. Peptidase M18, and Aminopeptidase N-type: A0A068TPK5, A0A068TUB9, A0A068TV22, A0A068U8T6, A0A068U8Y8, A0A068UAW1
Mixed, incl. Molybdate-anion transporter, and Metal-dependent protein hydrolase: A0A068TPR9, A0A068TRT8, A0A068U7R2, A0A068U8Y1, A0A068UBJ9, A0A068VM51
UDP-galactose transmembrane transport, and UDP-xylose transmembrane transport: A0A068U5W8, A0A068USC1, A0A068USZ0, A0A068UWR3, A0A068UZQ3
